# C.cajan_13354 targets (part 3 of 3)

Organism: Cajanus cajan
Source: PlantRegMap
Method: promoter scan with the factor's binding motif, no further support

Genes with the motif in their promoter, continued:
C.cajan_30305 C.cajan_30322 C.cajan_30352 C.cajan_30369 C.cajan_30376 C.cajan_30388 C.cajan_30389 C.cajan_30390 C.cajan_30410 C.cajan_30420 C.cajan_30424 C.cajan_30431 C.cajan_30432 C.cajan_30434 C.cajan_30465 C.cajan_30477 C.cajan_30479 C.cajan_30484 C.cajan_30491 C.cajan_30493 C.cajan_30524 C.cajan_30552 C.cajan_30554 C.cajan_30557 C.cajan_30567
C.cajan_30584 C.cajan_30585 C.cajan_30606 C.cajan_30607 C.cajan_30612 C.cajan_30619 C.cajan_30633 C.cajan_30673 C.cajan_30674 C.cajan_30678 C.cajan_30681 C.cajan_30682 C.cajan_30683 C.cajan_30688 C.cajan_30695 C.cajan_30706 C.cajan_30713 C.cajan_30719 C.cajan_30721 C.cajan_30734 C.cajan_30737 C.cajan_30739 C.cajan_30743 C.cajan_30747 C.cajan_30754
C.cajan_30756 C.cajan_30765 C.cajan_30807 C.cajan_30813 C.cajan_30832 C.cajan_30846 C.cajan_30872 C.cajan_30893 C.cajan_30908 C.cajan_30914 C.cajan_30920 C.cajan_30930 C.cajan_30931 C.cajan_30958 C.cajan_30970 C.cajan_30974 C.cajan_30984 C.cajan_31000 C.cajan_31006 C.cajan_31007 C.cajan_31023 C.cajan_31042 C.cajan_31043 C.cajan_31044 C.cajan_31050
C.cajan_31053 C.cajan_31075 C.cajan_31076 C.cajan_31086 C.cajan_31091 C.cajan_31109 C.cajan_31111 C.cajan_31120 C.cajan_31124 C.cajan_31129 C.cajan_31133 C.cajan_31136 C.cajan_31165 C.cajan_31169 C.cajan_31176 C.cajan_31192 C.cajan_31202 C.cajan_31214 C.cajan_31223 C.cajan_31228 C.cajan_31232 C.cajan_31243 C.cajan_31252 C.cajan_31265 C.cajan_31273
C.cajan_31274 C.cajan_31275 C.cajan_31288 C.cajan_31289 C.cajan_31306 C.cajan_31315 C.cajan_31323 C.cajan_31324 C.cajan_31328 C.cajan_31349 C.cajan_31367 C.cajan_31374 C.cajan_31389 C.cajan_31401 C.cajan_31404 C.cajan_31413 C.cajan_31416 C.cajan_31421 C.cajan_31424 C.cajan_31436 C.cajan_31437 C.cajan_31440 C.cajan_31441 C.cajan_31464 C.cajan_31469
C.cajan_31481 C.cajan_31489 C.cajan_31493 C.cajan_31494 C.cajan_31499 C.cajan_31517 C.cajan_31532 C.cajan_31552 C.cajan_31554 C.cajan_31563 C.cajan_31575 C.cajan_31579 C.cajan_31586 C.cajan_31587 C.cajan_31603 C.cajan_31604 C.cajan_31614 C.cajan_31616 C.cajan_31622 C.cajan_31625 C.cajan_31633 C.cajan_31639 C.cajan_31641 C.cajan_31669 C.cajan_31679
C.cajan_31686 C.cajan_31690 C.cajan_31691 C.cajan_31693 C.cajan_31703 C.cajan_31712 C.cajan_31713 C.cajan_31734 C.cajan_31739 C.cajan_31740 C.cajan_31743 C.cajan_31761 C.cajan_31770 C.cajan_31773 C.cajan_31775 C.cajan_31793 C.cajan_31801 C.cajan_31807 C.cajan_31815 C.cajan_31832 C.cajan_31838 C.cajan_31860 C.cajan_31868 C.cajan_31881 C.cajan_31885
C.cajan_31893 C.cajan_31906 C.cajan_31907 C.cajan_31908 C.cajan_31909 C.cajan_31914 C.cajan_31921 C.cajan_31933 C.cajan_31950 C.cajan_31952 C.cajan_31955 C.cajan_31960 C.cajan_31969 C.cajan_31977 C.cajan_31978 C.cajan_31983 C.cajan_31998 C.cajan_32008 C.cajan_32033 C.cajan_32034 C.cajan_32037 C.cajan_32040 C.cajan_32043 C.cajan_32064 C.cajan_32065
C.cajan_32079 C.cajan_32081 C.cajan_32085 C.cajan_32091 C.cajan_32100 C.cajan_32115 C.cajan_32132 C.cajan_32148 C.cajan_32150 C.cajan_32155 C.cajan_32156 C.cajan_32168 C.cajan_32172 C.cajan_32175 C.cajan_32178 C.cajan_32191 C.cajan_32193 C.cajan_32196 C.cajan_32199 C.cajan_32202 C.cajan_32218 C.cajan_32232 C.cajan_32242 C.cajan_32267 C.cajan_32274
C.cajan_32278 C.cajan_32290 C.cajan_32294 C.cajan_32299 C.cajan_32302 C.cajan_32305 C.cajan_32310 C.cajan_32322 C.cajan_32338 C.cajan_32340 C.cajan_32350 C.cajan_32358 C.cajan_32382 C.cajan_32384 C.cajan_32386 C.cajan_32387 C.cajan_32404 C.cajan_32419 C.cajan_32427 C.cajan_32439 C.cajan_32440 C.cajan_32446 C.cajan_32449 C.cajan_32453 C.cajan_32455
C.cajan_32461 C.cajan_32471 C.cajan_32502 C.cajan_32506 C.cajan_32508 C.cajan_32528 C.cajan_32529 C.cajan_32532 C.cajan_32535 C.cajan_32545 C.cajan_32559 C.cajan_32563 C.cajan_32565 C.cajan_32566 C.cajan_32579 C.cajan_32581 C.cajan_32583 C.cajan_32587 C.cajan_32590 C.cajan_32594 C.cajan_32595 C.cajan_32601 C.cajan_32610 C.cajan_32620 C.cajan_32625
C.cajan_32627 C.cajan_32637 C.cajan_32668 C.cajan_32679 C.cajan_32681 C.cajan_32687 C.cajan_32688 C.cajan_32712 C.cajan_32721 C.cajan_32722 C.cajan_32732 C.cajan_32735 C.cajan_32779 C.cajan_32788 C.cajan_32792 C.cajan_32810 C.cajan_32812 C.cajan_32849 C.cajan_32861 C.cajan_32862 C.cajan_32863 C.cajan_32865 C.cajan_32867 C.cajan_32868 C.cajan_32872
C.cajan_32879 C.cajan_32882 C.cajan_32898 C.cajan_32903 C.cajan_32907 C.cajan_32915 C.cajan_32916 C.cajan_32919 C.cajan_32926 C.cajan_32927 C.cajan_32936 C.cajan_32942 C.cajan_32943 C.cajan_32945 C.cajan_32949 C.cajan_32973 C.cajan_32981 C.cajan_33024 C.cajan_33027 C.cajan_33028 C.cajan_33032 C.cajan_33048 C.cajan_33059 C.cajan_33065 C.cajan_33086
C.cajan_33110 C.cajan_33114 C.cajan_33117 C.cajan_33118 C.cajan_33146 C.cajan_33151 C.cajan_33155 C.cajan_33172 C.cajan_33173 C.cajan_33177 C.cajan_33190 C.cajan_33198 C.cajan_33224 C.cajan_33230 C.cajan_33235 C.cajan_33237 C.cajan_33248 C.cajan_33254 C.cajan_33255 C.cajan_33259 C.cajan_33280 C.cajan_33294 C.cajan_33300 C.cajan_33305 C.cajan_33309
C.cajan_33323 C.cajan_33335 C.cajan_33339 C.cajan_33344 C.cajan_33378 C.cajan_33379 C.cajan_33381 C.cajan_33386 C.cajan_33398 C.cajan_33399 C.cajan_33461 C.cajan_33472 C.cajan_33489 C.cajan_33494 C.cajan_33517 C.cajan_33536 C.cajan_33557 C.cajan_33561 C.cajan_33563 C.cajan_33572 C.cajan_33576 C.cajan_33579 C.cajan_33588 C.cajan_33589 C.cajan_33591
C.cajan_33594 C.cajan_33600 C.cajan_33603 C.cajan_33604 C.cajan_33608 C.cajan_33626 C.cajan_33629 C.cajan_33630 C.cajan_33634 C.cajan_33637 C.cajan_33643 C.cajan_33646 C.cajan_33657 C.cajan_33671 C.cajan_33682 C.cajan_33687 C.cajan_33698 C.cajan_33730 C.cajan_33738 C.cajan_33743 C.cajan_33756 C.cajan_33759 C.cajan_33764 C.cajan_33766 C.cajan_33767
C.cajan_33768 C.cajan_33771 C.cajan_33777 C.cajan_33778 C.cajan_33785 C.cajan_33787 C.cajan_33788 C.cajan_33792 C.cajan_33794 C.cajan_33796 C.cajan_33805 C.cajan_33808 C.cajan_33833 C.cajan_33843 C.cajan_33861 C.cajan_33866 C.cajan_33879 C.cajan_33890 C.cajan_33893 C.cajan_33901 C.cajan_33904 C.cajan_33918 C.cajan_33927 C.cajan_33928 C.cajan_33929
C.cajan_33930 C.cajan_33973 C.cajan_33985 C.cajan_33994 C.cajan_33998 C.cajan_33999 C.cajan_34002 C.cajan_34018 C.cajan_34027 C.cajan_34039 C.cajan_34042 C.cajan_34043 C.cajan_34053 C.cajan_34055 C.cajan_34081 C.cajan_34102 C.cajan_34105 C.cajan_34110 C.cajan_34131 C.cajan_34140 C.cajan_34187 C.cajan_34192 C.cajan_34196 C.cajan_34198 C.cajan_34209
C.cajan_34238 C.cajan_34239 C.cajan_34240 C.cajan_34244 C.cajan_34255 C.cajan_34278 C.cajan_34285 C.cajan_34286 C.cajan_34293 C.cajan_34294 C.cajan_34295 C.cajan_34305 C.cajan_34315 C.cajan_34334 C.cajan_34338 C.cajan_34347 C.cajan_34380 C.cajan_34381 C.cajan_34383 C.cajan_34386 C.cajan_34387 C.cajan_34394 C.cajan_34401 C.cajan_34420 C.cajan_34422
C.cajan_34430 C.cajan_34437 C.cajan_34449 C.cajan_34458 C.cajan_34466 C.cajan_34488 C.cajan_34491 C.cajan_34512 C.cajan_34528 C.cajan_34530 C.cajan_34531 C.cajan_34534 C.cajan_34538 C.cajan_34543 C.cajan_34567 C.cajan_34569 C.cajan_34575 C.cajan_34576 C.cajan_34612 C.cajan_34613 C.cajan_34625 C.cajan_34628 C.cajan_34633 C.cajan_34655 C.cajan_34666
C.cajan_34668 C.cajan_34674 C.cajan_34679 C.cajan_34680 C.cajan_34682 C.cajan_34710 C.cajan_34718 C.cajan_34721 C.cajan_34755 C.cajan_34759 C.cajan_34762 C.cajan_34766 C.cajan_34775 C.cajan_34783 C.cajan_34808 C.cajan_34814 C.cajan_34819 C.cajan_34857 C.cajan_34876 C.cajan_34905 C.cajan_34909 C.cajan_34916 C.cajan_34917 C.cajan_34935 C.cajan_34942
C.cajan_34950 C.cajan_34951 C.cajan_34952 C.cajan_34954 C.cajan_34956 C.cajan_34963 C.cajan_34964 C.cajan_34997 C.cajan_35008 C.cajan_35013 C.cajan_35014 C.cajan_35022 C.cajan_35024 C.cajan_35052 C.cajan_35064 C.cajan_35068 C.cajan_35069 C.cajan_35072 C.cajan_35091 C.cajan_35105 C.cajan_35109 C.cajan_35110 C.cajan_35112 C.cajan_35115 C.cajan_35130
C.cajan_35137 C.cajan_35139 C.cajan_35142 C.cajan_35143 C.cajan_35148 C.cajan_35160 C.cajan_35162 C.cajan_35173 C.cajan_35180 C.cajan_35195 C.cajan_35212 C.cajan_35213 C.cajan_35215 C.cajan_35216 C.cajan_35221 C.cajan_35224 C.cajan_35226 C.cajan_35246 C.cajan_35249 C.cajan_35271 C.cajan_35275 C.cajan_35292 C.cajan_35294 C.cajan_35314 C.cajan_35324
C.cajan_35343 C.cajan_35344 C.cajan_35351 C.cajan_35353 C.cajan_35359 C.cajan_35366 C.cajan_35374 C.cajan_35375 C.cajan_35377 C.cajan_35381 C.cajan_35384 C.cajan_35399 C.cajan_35410 C.cajan_35412 C.cajan_35427 C.cajan_35431 C.cajan_35443 C.cajan_35452 C.cajan_35453 C.cajan_35457 C.cajan_35459 C.cajan_35460 C.cajan_35461 C.cajan_35465 C.cajan_35467
C.cajan_35488 C.cajan_35489 C.cajan_35491 C.cajan_35496 C.cajan_35500 C.cajan_35508 C.cajan_35523 C.cajan_35547 C.cajan_35563 C.cajan_35594 C.cajan_35596 C.cajan_35622 C.cajan_35648 C.cajan_35652 C.cajan_35660 C.cajan_35686 C.cajan_35696 C.cajan_35697 C.cajan_35728 C.cajan_35729 C.cajan_35731 C.cajan_35744 C.cajan_35764 C.cajan_35775 C.cajan_35777
C.cajan_35803 C.cajan_35812 C.cajan_35815 C.cajan_35818 C.cajan_35836 C.cajan_35847 C.cajan_35855 C.cajan_35862 C.cajan_35865 C.cajan_35897 C.cajan_35908 C.cajan_35922 C.cajan_35938 C.cajan_35941 C.cajan_35950 C.cajan_35951 C.cajan_35952 C.cajan_35955 C.cajan_35973 C.cajan_35981 C.cajan_35988 C.cajan_35998 C.cajan_36003 C.cajan_36017 C.cajan_36019
C.cajan_36020 C.cajan_36042 C.cajan_36091 C.cajan_36092 C.cajan_36094 C.cajan_36101 C.cajan_36102 C.cajan_36119 C.cajan_36121 C.cajan_36125 C.cajan_36162 C.cajan_36163 C.cajan_36177 C.cajan_36198 C.cajan_36231 C.cajan_36244 C.cajan_36256 C.cajan_36288 C.cajan_36290 C.cajan_36310 C.cajan_36315 C.cajan_36318 C.cajan_36319 C.cajan_36322 C.cajan_36323
C.cajan_36345 C.cajan_36354 C.cajan_36375 C.cajan_36383 C.cajan_36390 C.cajan_36394 C.cajan_36399 C.cajan_36406 C.cajan_36430 C.cajan_36434 C.cajan_36447 C.cajan_36453 C.cajan_36458 C.cajan_36465 C.cajan_36473 C.cajan_36481 C.cajan_36486 C.cajan_36498 C.cajan_36505 C.cajan_36518 C.cajan_36526 C.cajan_36535 C.cajan_36537 C.cajan_36543 C.cajan_36550
C.cajan_36560 C.cajan_36581 C.cajan_36586 C.cajan_36598 C.cajan_36600 C.cajan_36601 C.cajan_36607 C.cajan_36649 C.cajan_36652 C.cajan_36664 C.cajan_36679 C.cajan_36692 C.cajan_36698 C.cajan_36702 C.cajan_36710 C.cajan_36714 C.cajan_36726 C.cajan_36728 C.cajan_36737 C.cajan_36743 C.cajan_36757 C.cajan_36764 C.cajan_36767 C.cajan_36780 C.cajan_36788
C.cajan_36793 C.cajan_36804 C.cajan_36815 C.cajan_36838 C.cajan_36844 C.cajan_36846 C.cajan_36864 C.cajan_36928 C.cajan_36929 C.cajan_36950 C.cajan_36952 C.cajan_36965 C.cajan_36966 C.cajan_36968 C.cajan_36973 C.cajan_36977 C.cajan_37010 C.cajan_37012 C.cajan_37021 C.cajan_37022 C.cajan_37025 C.cajan_37029 C.cajan_37034 C.cajan_37044 C.cajan_37072
C.cajan_37117 C.cajan_37126 C.cajan_37133 C.cajan_37134 C.cajan_37174 C.cajan_37184 C.cajan_37195 C.cajan_37213 C.cajan_37255 C.cajan_37258 C.cajan_37266 C.cajan_37267 C.cajan_37285 C.cajan_37287 C.cajan_37295 C.cajan_37301 C.cajan_37309 C.cajan_37312 C.cajan_37313 C.cajan_37319 C.cajan_37320 C.cajan_37333 C.cajan_37334 C.cajan_37346 C.cajan_37348
C.cajan_37353 C.cajan_37362 C.cajan_37363 C.cajan_37365 C.cajan_37374 C.cajan_37375 C.cajan_37379 C.cajan_37394 C.cajan_37397 C.cajan_37399 C.cajan_37414 C.cajan_37462 C.cajan_37469 C.cajan_37473 C.cajan_37486 C.cajan_37495 C.cajan_37508 C.cajan_37510 C.cajan_37520 C.cajan_37535 C.cajan_37554 C.cajan_37560 C.cajan_37578 C.cajan_37599 C.cajan_37605
C.cajan_37609 C.cajan_37611 C.cajan_37612 C.cajan_37648 C.cajan_37649 C.cajan_37670 C.cajan_37672 C.cajan_37676 C.cajan_37688 C.cajan_37700 C.cajan_37701 C.cajan_37706 C.cajan_37714 C.cajan_37718 C.cajan_37761 C.cajan_37764 C.cajan_37774 C.cajan_37776 C.cajan_37781 C.cajan_37782 C.cajan_37791 C.cajan_37792 C.cajan_37799 C.cajan_37817 C.cajan_37819
C.cajan_37820 C.cajan_37827 C.cajan_37830 C.cajan_37839 C.cajan_37845 C.cajan_37846 C.cajan_37868 C.cajan_37869 C.cajan_37898 C.cajan_37901 C.cajan_37902 C.cajan_37903 C.cajan_37912 C.cajan_37916 C.cajan_37918 C.cajan_37921 C.cajan_37923 C.cajan_37927 C.cajan_37928 C.cajan_37934 C.cajan_37936 C.cajan_37945 C.cajan_37948 C.cajan_37959 C.cajan_37965
C.cajan_37977 C.cajan_37987 C.cajan_37988 C.cajan_37989 C.cajan_37996 C.cajan_38007 C.cajan_38018 C.cajan_38021 C.cajan_38026 C.cajan_38036 C.cajan_38055 C.cajan_38058 C.cajan_38059 C.cajan_38068 C.cajan_38069 C.cajan_38076 C.cajan_38103 C.cajan_38104 C.cajan_38108 C.cajan_38114 C.cajan_38145 C.cajan_38156 C.cajan_38159 C.cajan_38174 C.cajan_38183
C.cajan_38188 C.cajan_38191 C.cajan_38205 C.cajan_38208 C.cajan_38209 C.cajan_38236 C.cajan_38265 C.cajan_38301 C.cajan_38309 C.cajan_38310 C.cajan_38311 C.cajan_38323 C.cajan_38327 C.cajan_38332 C.cajan_38349 C.cajan_38367 C.cajan_38374 C.cajan_38392 C.cajan_38398 C.cajan_38403 C.cajan_38413 C.cajan_38419 C.cajan_38420 C.cajan_38430 C.cajan_38439
C.cajan_38442 C.cajan_38446 C.cajan_38448 C.cajan_38461 C.cajan_38476 C.cajan_38482 C.cajan_38486 C.cajan_38494 C.cajan_38505 C.cajan_38507 C.cajan_38508 C.cajan_38521 C.cajan_38557 C.cajan_38595 C.cajan_38611 C.cajan_38615 C.cajan_38623 C.cajan_38648 C.cajan_38663 C.cajan_38665 C.cajan_38667 C.cajan_38673 C.cajan_38674 C.cajan_38692 C.cajan_38693
C.cajan_38700 C.cajan_38703 C.cajan_38705 C.cajan_38713 C.cajan_38719 C.cajan_38743 C.cajan_38748 C.cajan_38749 C.cajan_38752 C.cajan_38767 C.cajan_38768 C.cajan_38786 C.cajan_38803 C.cajan_38804 C.cajan_38819 C.cajan_38830 C.cajan_38837 C.cajan_38841 C.cajan_38843 C.cajan_38861 C.cajan_38868 C.cajan_38883 C.cajan_38896 C.cajan_38901 C.cajan_38907
C.cajan_38919 C.cajan_38950 C.cajan_38964 C.cajan_38967 C.cajan_38987 C.cajan_38993 C.cajan_38996 C.cajan_38998 C.cajan_39000 C.cajan_39014 C.cajan_39029 C.cajan_39046 C.cajan_39068 C.cajan_39076 C.cajan_39078 C.cajan_39079 C.cajan_39082 C.cajan_39111 C.cajan_39117 C.cajan_39120 C.cajan_39126 C.cajan_39136 C.cajan_39146 C.cajan_39149 C.cajan_39154
C.cajan_39163 C.cajan_39204 C.cajan_39215 C.cajan_39216 C.cajan_39226 C.cajan_39238 C.cajan_39287 C.cajan_39288 C.cajan_39293 C.cajan_39297 C.cajan_39332 C.cajan_39352 C.cajan_39367 C.cajan_39386 C.cajan_39387 C.cajan_39392 C.cajan_39398 C.cajan_39406 C.cajan_39412 C.cajan_39414 C.cajan_39427 C.cajan_39437 C.cajan_39448 C.cajan_39458 C.cajan_39465
C.cajan_39469 C.cajan_39471 C.cajan_39474 C.cajan_39491 C.cajan_39496 C.cajan_39497 C.cajan_39498 C.cajan_39501 C.cajan_39518 C.cajan_39524 C.cajan_39542 C.cajan_39550 C.cajan_39557 C.cajan_39573 C.cajan_39576 C.cajan_39578 C.cajan_39581 C.cajan_39582 C.cajan_39585 C.cajan_39587 C.cajan_39597 C.cajan_39599 C.cajan_39604 C.cajan_39616 C.cajan_39618
C.cajan_39625 C.cajan_39628 C.cajan_39635 C.cajan_39637 C.cajan_39644 C.cajan_39646 C.cajan_39673 C.cajan_39680 C.cajan_39688 C.cajan_39690 C.cajan_39710 C.cajan_39723 C.cajan_39727 C.cajan_39728 C.cajan_39737 C.cajan_39744 C.cajan_39784 C.cajan_39785 C.cajan_39799 C.cajan_39813 C.cajan_39843 C.cajan_39855 C.cajan_39857 C.cajan_39862 C.cajan_39868
C.cajan_39869 C.cajan_39874 C.cajan_39875 C.cajan_39878 C.cajan_39881 C.cajan_39892 C.cajan_39894 C.cajan_39895 C.cajan_39898 C.cajan_39906 C.cajan_39921 C.cajan_39929 C.cajan_39933 C.cajan_39936 C.cajan_39937 C.cajan_39941 C.cajan_39944 C.cajan_39955 C.cajan_39957 C.cajan_39961 C.cajan_39982 C.cajan_39987 C.cajan_39991 C.cajan_39993 C.cajan_40006
C.cajan_40009 C.cajan_40015 C.cajan_40017 C.cajan_40027 C.cajan_40028 C.cajan_40033 C.cajan_40094 C.cajan_40107 C.cajan_40108 C.cajan_40110 C.cajan_40116 C.cajan_40139 C.cajan_40141 C.cajan_40155 C.cajan_40167 C.cajan_40172 C.cajan_40173 C.cajan_40202 C.cajan_40207 C.cajan_40224 C.cajan_40225 C.cajan_40233 C.cajan_40237 C.cajan_40244 C.cajan_40264
C.cajan_40267 C.cajan_40270 C.cajan_40271 C.cajan_40272 C.cajan_40273 C.cajan_40279 C.cajan_40311 C.cajan_40315 C.cajan_40327 C.cajan_40344 C.cajan_40370 C.cajan_40379 C.cajan_40382 C.cajan_40383 C.cajan_40404 C.cajan_40406 C.cajan_40410 C.cajan_40423 C.cajan_40449 C.cajan_40452 C.cajan_40468 C.cajan_40473 C.cajan_40482 C.cajan_40489 C.cajan_40495
C.cajan_40499 C.cajan_40504 C.cajan_40507 C.cajan_40510 C.cajan_40511 C.cajan_40512 C.cajan_40516 C.cajan_40518 C.cajan_40525 C.cajan_40533 C.cajan_40535 C.cajan_40538 C.cajan_40539 C.cajan_40560 C.cajan_40583 C.cajan_40586 C.cajan_40587 C.cajan_40588 C.cajan_40589 C.cajan_40597 C.cajan_40606 C.cajan_40631 C.cajan_40637 C.cajan_40642 C.cajan_40651
C.cajan_40667 C.cajan_40672 C.cajan_40676 C.cajan_40682 C.cajan_40713 C.cajan_40719 C.cajan_40721 C.cajan_40738 C.cajan_40745 C.cajan_40760 C.cajan_40785 C.cajan_40807 C.cajan_40809 C.cajan_40829 C.cajan_40843 C.cajan_40859 C.cajan_40872 C.cajan_40877 C.cajan_40878 C.cajan_40883 C.cajan_40884 C.cajan_40890 C.cajan_40893 C.cajan_40899 C.cajan_40905
C.cajan_40920 C.cajan_40928 C.cajan_40945 C.cajan_40954 C.cajan_40960 C.cajan_40978 C.cajan_40980 C.cajan_40990 C.cajan_40997 C.cajan_41031 C.cajan_41044 C.cajan_41052 C.cajan_41055 C.cajan_41057 C.cajan_41068 C.cajan_41069 C.cajan_41079 C.cajan_41093 C.cajan_41094 C.cajan_41104 C.cajan_41105 C.cajan_41114 C.cajan_41119 C.cajan_41120 C.cajan_41133
C.cajan_41137 C.cajan_41138 C.cajan_41143 C.cajan_41156 C.cajan_41161 C.cajan_41165 C.cajan_41193 C.cajan_41195 C.cajan_41200 C.cajan_41217 C.cajan_41228 C.cajan_41230 C.cajan_41239 C.cajan_41249 C.cajan_41250 C.cajan_41252 C.cajan_41256 C.cajan_41257 C.cajan_41271 C.cajan_41280 C.cajan_41296 C.cajan_41297 C.cajan_41301 C.cajan_41310 C.cajan_41315
C.cajan_41317 C.cajan_41322 C.cajan_41326 C.cajan_41340 C.cajan_41346 C.cajan_41396 C.cajan_41413 C.cajan_41420 C.cajan_41431 C.cajan_41439 C.cajan_41455 C.cajan_41533 C.cajan_41558 C.cajan_41586 C.cajan_41591 C.cajan_41612 C.cajan_41613 C.cajan_41621 C.cajan_41637 C.cajan_41667 C.cajan_41701 C.cajan_41708 C.cajan_41709 C.cajan_41761 C.cajan_41795
C.cajan_41797 C.cajan_41798 C.cajan_41819 C.cajan_41823 C.cajan_41832 C.cajan_41840 C.cajan_41868 C.cajan_41877 C.cajan_41890 C.cajan_41903 C.cajan_41907 C.cajan_41918 C.cajan_41926 C.cajan_41929 C.cajan_41938 C.cajan_41939 C.cajan_41948 C.cajan_41951 C.cajan_41958 C.cajan_41961 C.cajan_41970 C.cajan_41975 C.cajan_42007 C.cajan_42009 C.cajan_42030
C.cajan_42038 C.cajan_42040 C.cajan_42042 C.cajan_42048 C.cajan_42050 C.cajan_42063 C.cajan_42070 C.cajan_42082 C.cajan_42100 C.cajan_42105 C.cajan_42107 C.cajan_42111 C.cajan_42119 C.cajan_42125 C.cajan_42126 C.cajan_42137 C.cajan_42153 C.cajan_42185 C.cajan_42204 C.cajan_42210 C.cajan_42266 C.cajan_42270 C.cajan_42309 C.cajan_42333 C.cajan_42342
C.cajan_42344 C.cajan_42375 C.cajan_42382 C.cajan_42401 C.cajan_42406 C.cajan_42410 C.cajan_42418 C.cajan_42429 C.cajan_42431 C.cajan_42442 C.cajan_42483 C.cajan_42525 C.cajan_42532 C.cajan_42562 C.cajan_42564 C.cajan_42570 C.cajan_42582 C.cajan_42587 C.cajan_42590 C.cajan_42594 C.cajan_42596 C.cajan_42621 C.cajan_42632 C.cajan_42633 C.cajan_42635
C.cajan_42636 C.cajan_42643 C.cajan_42665 C.cajan_42680 C.cajan_42693 C.cajan_42697 C.cajan_42707 C.cajan_42709 C.cajan_42727 C.cajan_42729 C.cajan_42748 C.cajan_42751 C.cajan_42793 C.cajan_42800 C.cajan_42808 C.cajan_42817 C.cajan_42820 C.cajan_42877 C.cajan_42906 C.cajan_42932 C.cajan_42935 C.cajan_42936 C.cajan_42955 C.cajan_42961 C.cajan_42969
C.cajan_42994 C.cajan_42998 C.cajan_42999 C.cajan_43023 C.cajan_43027 C.cajan_43034 C.cajan_43039 C.cajan_43040 C.cajan_43043 C.cajan_43070 C.cajan_43076 C.cajan_43096 C.cajan_43144 C.cajan_43145 C.cajan_43162 C.cajan_43165 C.cajan_43177 C.cajan_43178 C.cajan_43189 C.cajan_43202 C.cajan_43212 C.cajan_43223 C.cajan_43230 C.cajan_43246 C.cajan_43267
C.cajan_43271 C.cajan_43282 C.cajan_43285 C.cajan_43304 C.cajan_43308 C.cajan_43310 C.cajan_43311 C.cajan_43318 C.cajan_43330 C.cajan_43333 C.cajan_43336 C.cajan_43338 C.cajan_43341 C.cajan_43355 C.cajan_43375 C.cajan_43396 C.cajan_43407 C.cajan_43429 C.cajan_43442 C.cajan_43449 C.cajan_43456 C.cajan_43475 C.cajan_43481 C.cajan_43487 C.cajan_43493
C.cajan_43500 C.cajan_43521 C.cajan_43538 C.cajan_43541 C.cajan_43563 C.cajan_43571 C.cajan_43600 C.cajan_43606 C.cajan_43607 C.cajan_43609 C.cajan_43623 C.cajan_43634 C.cajan_43652 C.cajan_43656 C.cajan_43669 C.cajan_43671 C.cajan_43701 C.cajan_43703 C.cajan_43786 C.cajan_43809 C.cajan_43817 C.cajan_43818 C.cajan_43820 C.cajan_43825 C.cajan_43828
C.cajan_43868 C.cajan_43873 C.cajan_43876 C.cajan_43878 C.cajan_43887 C.cajan_43903 C.cajan_43906 C.cajan_43908 C.cajan_43918 C.cajan_43921 C.cajan_43922 C.cajan_43965 C.cajan_43970 C.cajan_43977 C.cajan_43980 C.cajan_43981 C.cajan_44032 C.cajan_44033 C.cajan_44049 C.cajan_44058 C.cajan_44086 C.cajan_44089 C.cajan_44102 C.cajan_44106 C.cajan_44118
C.cajan_44134 C.cajan_44137 C.cajan_44154 C.cajan_44157 C.cajan_44169 C.cajan_44182 C.cajan_44195 C.cajan_44198 C.cajan_44215 C.cajan_44216 C.cajan_44218 C.cajan_44226 C.cajan_44241 C.cajan_44242 C.cajan_44252 C.cajan_44289 C.cajan_44291 C.cajan_44296 C.cajan_44297 C.cajan_44303 C.cajan_44317 C.cajan_44333 C.cajan_44369 C.cajan_44392 C.cajan_44423
C.cajan_44431 C.cajan_44435 C.cajan_44439 C.cajan_44444 C.cajan_44459 C.cajan_44460 C.cajan_44469 C.cajan_44470 C.cajan_44472 C.cajan_44488 C.cajan_44523 C.cajan_44529 C.cajan_44530 C.cajan_44535 C.cajan_44546 C.cajan_44563 C.cajan_44573 C.cajan_44580 C.cajan_44606 C.cajan_44609 C.cajan_44612 C.cajan_44647 C.cajan_44666 C.cajan_44667 C.cajan_44729
C.cajan_44733 C.cajan_44735 C.cajan_44749 C.cajan_44757 C.cajan_44777 C.cajan_44778 C.cajan_44791 C.cajan_44813 C.cajan_44850 C.cajan_44862 C.cajan_44863 C.cajan_44865 C.cajan_44882 C.cajan_44885 C.cajan_44894 C.cajan_44903 C.cajan_44924 C.cajan_44970 C.cajan_44982 C.cajan_44987 C.cajan_45016 C.cajan_45022 C.cajan_45029 C.cajan_45030 C.cajan_45052
C.cajan_45053 C.cajan_45060 C.cajan_45069 C.cajan_45074 C.cajan_45086 C.cajan_45087 C.cajan_45091 C.cajan_45098 C.cajan_45135 C.cajan_45140 C.cajan_45152 C.cajan_45157 C.cajan_45159 C.cajan_45164 C.cajan_45182 C.cajan_45214 C.cajan_45227 C.cajan_45277 C.cajan_45279 C.cajan_45287 C.cajan_45319 C.cajan_45320 C.cajan_45335 C.cajan_45377 C.cajan_45380
C.cajan_45391 C.cajan_45403 C.cajan_45404 C.cajan_45405 C.cajan_45409 C.cajan_45410 C.cajan_45418 C.cajan_45420 C.cajan_45421 C.cajan_45427 C.cajan_45463 C.cajan_45474 C.cajan_45521 C.cajan_45555 C.cajan_45557 C.cajan_45558 C.cajan_45564 C.cajan_45609 C.cajan_45610 C.cajan_45636 C.cajan_45657 C.cajan_45666 C.cajan_45690 C.cajan_45729 C.cajan_45754
C.cajan_45774 C.cajan_45787 C.cajan_45798 C.cajan_45814 C.cajan_45815 C.cajan_45824 C.cajan_45826 C.cajan_45830 C.cajan_45833 C.cajan_45881 C.cajan_45886 C.cajan_45895 C.cajan_45922 C.cajan_45942 C.cajan_45964 C.cajan_45966 C.cajan_45967 C.cajan_45971 C.cajan_45982 C.cajan_45999 C.cajan_46003 C.cajan_46011 C.cajan_46017 C.cajan_46028 C.cajan_46031
C.cajan_46039 C.cajan_46050 C.cajan_46055 C.cajan_46073 C.cajan_46074 C.cajan_46079 C.cajan_46080 C.cajan_46084 C.cajan_46088 C.cajan_46098 C.cajan_46099 C.cajan_46100 C.cajan_46108 C.cajan_46127 C.cajan_46133 C.cajan_46145 C.cajan_46151 C.cajan_46164 C.cajan_46175 C.cajan_46198 C.cajan_46209 C.cajan_46213 C.cajan_46222 C.cajan_46258 C.cajan_46265
C.cajan_46270 C.cajan_46271 C.cajan_46299 C.cajan_46302 C.cajan_46309 C.cajan_46310 C.cajan_46311 C.cajan_46320 C.cajan_46329 C.cajan_46347 C.cajan_46355 C.cajan_46359 C.cajan_46403 C.cajan_46416 C.cajan_46455 C.cajan_46464 C.cajan_46470 C.cajan_46474 C.cajan_46483 C.cajan_46489 C.cajan_46509 C.cajan_46524 C.cajan_46545 C.cajan_46552 C.cajan_46565
C.cajan_46605 C.cajan_46611 C.cajan_46614 C.cajan_46629 C.cajan_46644 C.cajan_46662 C.cajan_46675 C.cajan_46681 C.cajan_46729 C.cajan_46747 C.cajan_46764 C.cajan_46774 C.cajan_46780 C.cajan_46782 C.cajan_46787 C.cajan_46798 C.cajan_46802 C.cajan_46805 C.cajan_46809 C.cajan_46836 C.cajan_46841 C.cajan_46857 C.cajan_46873 C.cajan_46876 C.cajan_46883
C.cajan_46909 C.cajan_46938 C.cajan_46940 C.cajan_46942 C.cajan_46949 C.cajan_46951 C.cajan_46953 C.cajan_46956 C.cajan_46967 C.cajan_46974 C.cajan_46987 C.cajan_46989 C.cajan_47007 C.cajan_47010 C.cajan_47016 C.cajan_47031 C.cajan_47041 C.cajan_47065 C.cajan_47089 C.cajan_47092 C.cajan_47102 C.cajan_47123 C.cajan_47129 C.cajan_47148 C.cajan_47187
C.cajan_47192 C.cajan_47193 C.cajan_47208 C.cajan_47214 C.cajan_47230 C.cajan_47246 C.cajan_47265 C.cajan_47266 C.cajan_47305 C.cajan_47316 C.cajan_47331 C.cajan_47337 C.cajan_47343 C.cajan_47347 C.cajan_47350 C.cajan_47362 C.cajan_47399 C.cajan_47425 C.cajan_47441 C.cajan_47451 C.cajan_47463 C.cajan_47477 C.cajan_47478 C.cajan_47483 C.cajan_47499
C.cajan_47506 C.cajan_47517 C.cajan_47530 C.cajan_47547 C.cajan_47551 C.cajan_47556 C.cajan_47564 C.cajan_47593 C.cajan_47597 C.cajan_47608 C.cajan_47611 C.cajan_47613 C.cajan_47615 C.cajan_47621 C.cajan_47622 C.cajan_47629 C.cajan_47636 C.cajan_47647 C.cajan_47692 C.cajan_47693 C.cajan_47707 C.cajan_47710 C.cajan_47720 C.cajan_47761 C.cajan_47783
C.cajan_47784 C.cajan_47792 C.cajan_47828 C.cajan_47871 C.cajan_47878 C.cajan_47882 C.cajan_47889 C.cajan_47899 C.cajan_47908 C.cajan_47916 C.cajan_47920 C.cajan_47922 C.cajan_47927 C.cajan_47928 C.cajan_47947 C.cajan_47951 C.cajan_47965 C.cajan_47979 C.cajan_47980 C.cajan_48004 C.cajan_48007 C.cajan_48013 C.cajan_48027 C.cajan_48055 C.cajan_48059
C.cajan_48060 C.cajan_48078 C.cajan_48139 C.cajan_48144 C.cajan_48181 C.cajan_48183 C.cajan_48189 C.cajan_48201 C.cajan_48221 C.cajan_48226 C.cajan_48289 C.cajan_48341 C.cajan_48446 C.cajan_48449 C.cajan_48489 C.cajan_48490 C.cajan_48505 C.cajan_48509 C.cajan_48547 C.cajan_48550 C.cajan_48575 C.cajan_48583 C.cajan_48588 C.cajan_48613 C.cajan_48642
C.cajan_48662 C.cajan_48669
